Organism: Ramlibacter tataouinensis TTB310, genome GCF_000215705.1 (Betaproteobacteria); 2 of 3 orthologous groups of one pathway present.

- SrkA, Homoserine kinase (COG2334; EC 2.7.1.39): RTA_RS06560 (WP_013900603.1, 327 aa), RTA_RS13415 (WP_013901955.1, 319 aa), RTA_RS17740 (WP_013902812.1, 333 aa)
  L-homoserine + ATP = O-phospho-L-homoserine + ADP + H(+)
- ThrC, Threonine synthase (COG0498; EC 4.2.3.1): RTA_RS12290 (WP_013901731.1, 473 aa)
  O-phospho-L-homoserine + H2O = L-threonine + phosphate
Not found in this genome: ThrB (COG0083)

Pathway or system: Threonine biosynthesis.
